Cholesterol metabolism in Citrobacter amalonaticus FDAARGOS 166
Subsystem of AGORA2 Citrobacter amalonaticus FDAARGOS 166, a genome-scale metabolic model of Citrobacter amalonaticus FDAARGOS 166, version 2.01. It holds 4 reactions and 3 genes.

- Dimethylallyl diphosphate + Isopentenyl diphosphate → Geranyl diphosphate + Diphosphate in the cytosol. Dimethylallyltranstransferase (EC 2.5.1.1), encoded by Citrobacter_amalonaticus_FDAARGOS_166__.RAST.CDS.2955 and unknown genes and Citrobacter_amalonaticus_FDAARGOS_166__.RAST.CDS.2285.
- Geranyl diphosphate + Isopentenyl diphosphate → Farnesyl diphosphate + Diphosphate in the cytosol. Geranyltranstransferase (EC 2.5.1.10), encoded by unknown gene and Citrobacter_amalonaticus_FDAARGOS_166__.RAST.CDS.2285 and unknown gene and Citrobacter_amalonaticus_FDAARGOS_166__.RAST.CDS.2955.
- Farnesyl diphosphate + Isopentenyl diphosphate → 2-trans,6-trans,10-trans-geranylgeranyl diphosphate(3-) + Diphosphate in the cytosol. Farnesyltranstransferase (EC 2.5.1.29), encoded by Citrobacter_amalonaticus_FDAARGOS_166__.RAST.CDS.2285.
- Farnesyl diphosphate + Isopentenyl diphosphate → Diphosphate + trans,trans,cis-Geranylgeranyl diphosphate in the cytosol. Farnesyltranstransferase (Trans, Trans, Cis-Geranylgeranyl Diphosphate-Generating) (EC 2.5.1.-), encoded by Citrobacter_amalonaticus_FDAARGOS_166__.RAST.CDS.2801.

Genes: Citrobacter_amalonaticus_FDAARGOS_166__.RAST.CDS.2955, Citrobacter_amalonaticus_FDAARGOS_166__.RAST.CDS.2285, Citrobacter_amalonaticus_FDAARGOS_166__.RAST.CDS.2801